EMBL GEMs Micromonospora coxensis DSM 45161, a genome-scale metabolic model of Micromonospora coxensis DSM 45161: subsystems with one or two reactions
The model file names no subsystems; reactions are grouped by the subsystem or pathway that their identifiers have in BiGG, VMH, KEGG or MetaCyc, so a group may be only a fragment of its pathway.

- CoA + 3-Oxoadipyl-CoA => Acetyl-CoA + Succinyl-CoA in the cytosol. 3-oxoadipyl-CoA thiolase (EC 2.3.1.174), encoded by WP_088977463.1 or WP_088977935.1.
Subsystem: Benzoate degradation

- 4-Aminobutanal + H2O + NADP+ => 4-Aminobutanoate + 2 H+ + NADPH in the cytosol. 4-Aminobutyraldehyde:NAD+ oxidoreductase (EC 1.2.1.3), encoded by WP_088977522.1.
Subsystem: Urea cycle and metabolism of amino groups

- N-Acetyl-D-glucosamine 6-phosphate <=> N-Acetyl-D-glucosamine 1-phosphate in the cytosol. Phosphoacetylglucosamine mutase (EC 5.4.2.3), encoded by WP_088976075.1.
Subsystem: Aminosugars metabolism

- DAMP + DATP <=> 2 DADP in the cytosol. Adenylate kinase (d form), encoded by WP_088976111.1.
- ATP + H+ + Sulfate => Adenosine 5'-phosphosulfate + Diphosphate in the cytosol. Sulfate adenylyltransferase (EC 2.7.7.4), encoded by WP_088977328.1 and WP_088977329.1.
Subsystem: Nucleotides

- Adenosine + GTP => AMP + GDP + H+ in the cytosol. Adenosine kinase, encoded by WP_088975346.1.
- Adenosine + DGTP => AMP + DGDP + H+ in the cytosol. Adenosine kinase, encoded by WP_088975346.1.
Subsystem: Purine synthesis

- 5-amino-1-(5-phospho-D-ribosyl)imidazole + 2 H+ => 4-Amino-5-hydroxymethyl-2-methylpyrimidine + Glycolaldehyde + Phosphate in the cytosol. 4 amino 5 hydroxymethyl 2 methylpyrimidine synthetase, encoded by WP_088976096.1.
- H2O + Thiamin => 4-Amino-5-hydroxymethyl-2-methylpyrimidine + 4-Methyl-5-(2-hydroxyethyl)-thiazole + H+ in the cytosol. Thiaminase (EC 3.5.99.2), no gene assigned.
Subsystem: Thiamine metabolism

- 5-amino-1-(5-phospho-D-ribosyl)imidazole + H2O => 4-Amino-5-hydroxymethyl-2-methylpyrimidine + Glycolaldehyde + 0.5 O2 + Phosphate in the cytosol. 4 amino 5 hydroxymethyl 2 methylpyrimidine synthetase, encoded by WP_088976096.1.
Subsystem: Coenzymes and prosthetic groups

- 5-amino-1-(5-phospho-D-ribosyl)imidazole + CO2 <=> 5-amino-1-(5-phospho-D-ribosyl)imidazole-4-carboxylate + H+ in the cytosol. Phosphoribosylaminoimidazole carboxylase (EC 4.1.1.21), encoded by (WP_088977491.1 and WP_088977492.1) or (WP_088977491.1 and WP_088977535.1).
Subsystem: IMP Biosynthesis

- 2-Oxoglutarate + D-Alanine <=> D-Glutamate + Pyruvate in the cytosol. D-alanine transaminase (EC 2.6.1.21), no gene assigned.
Subsystem: Stickland Reaction

- D-Glyceraldehyde + H+ + NADPH => Glycerol + NADP+ in the cytosol. Alcohol dehydrogenase  glycerol  NADP (EC 1.1.1.72), encoded by WP_088974310.1 or WP_088975185.1 or WP_088977691.1.
- D-Glyceraldehyde + H2O + NAD+ => (R)-Glycerate + 2 H+ + NADH in the cytosol. D-Glyceraldehyde dehydrogenase (EC 1.2.1.3), encoded by WP_088977522.1 or WP_088979531.1.
Subsystem: Glycerolipid metabolism

- 2-Demethylmenaquinone 8 + S-Adenosyl-L-methionine + H+ => S-Adenosyl-L-homocysteine + Menaquinol 8 in the cytosol. S-adenosylmethione:2-demthylmenaquinone methyltransferase (menaquinone 8), encoded by WP_088977001.1.
Subsystem: Ubiquinone Biosynthesis

- 199 H2O + Amylose (n=300 repeat units, alpha-1,4-glc) => 100 D-Glucose + 100 Maltose in the extracellular space. Amylose hydrolysis by alpha-1,4-amylase, encoded by WP_088978271.1.
Subsystem: Starch metabolism

- L-Arginine + H2O => Ornithine + Urea in the cytosol. Arginase (EC 3.5.3.1), encoded by WP_088978256.1.
Subsystem: Urea cycle/amino group metabolism

- Betaine aldehyde + H2O + NAD+ => Glycine betaine + 2 H+ + NADH in the cytosol. Betaine-aldehyde dehydrogenase (EC 1.2.1.8), encoded by WP_088974074.1 or WP_088978127.1.
- Glycine + H+ + Lipoylprotein => CO2 + S Aminomethyldihydrolipoylprotein in the cytosol. Glycine-cleavage complex (EC 1.4.4.2), encoded by WP_088974233.1.
Subsystem: Glycine, serine and threonine metabolism

- Betaine aldehyde + H2O + NADP+ => Glycine betaine + 2 H+ + NADPH in the cytosol. Betaine-aldehyde dehydrogenase (EC 1.2.1.8), encoded by WP_088978127.1.
- H2O + Choline sulfate => Choline + H+ + Sulfate in the cytosol. CHOLINE-SULFATASE-RXN (EC 3.1.6.6), encoded by WP_088974424.1.
Subsystem: Alternate Carbon and Nitrogen source, Amines and Polyamines Metabolism

- NAD+ + R R 2 3 Butanediol <=> H+ + NADH + R Acetoin in the cytosol. R R  butanediol dehydrogenase (EC 1.1.1.4), encoded by WP_088978615.1.
- CO2 + H2O <=> H+ + Bicarbonate in the cytosol. HCO3 equilibration reaction (EC 4.2.1.1), encoded by WP_088976512.1 or WP_088977193.1 (can also be spontaneous).
Subsystem: Butanoate metabolism

- Choline + NAD+ => Betaine aldehyde + H+ + NADH in the cytosol. Choline dehydrogenase (EC 1.1.1.1), no gene assigned.
- D-Alanine + H2O + O2 => Hydrogen peroxide + Ammonium + Pyruvate in the cytosol. D amino acid oxidase (EC 1.4.3.3), encoded by WP_088979084.1.
Subsystem: Other Amino Acid Metabolism

- Dihydroneopterin => Glycolaldehyde + 2 Amino 4 hydroxy 6 hydroxymethyl 7 8 dihydropteridine in the cytosol. Dihydroneopterin aldolase, no gene assigned.
- Chorismate + Ammonium => 4-amino-4-deoxychorismate + H2O in the cytosol. PABB (EC 2.6.1.85), no gene assigned.
Subsystem: Folate biosynthesis

- (S)-Dihydroorotate + Menaquinone 6 <=> Orotate + Menaquinol 6 in the cytosol. DHORD3 (EC 1.3.3.1), encoded by WP_088978484.1.
Subsystem: UTP/CTP de novo Synthesis

- GTP + 3 H2O => Formate + 2 H+ + Diphosphate + 2 5 Diamino 6 hydroxy 4 5 phosphoribosylamino pyrimidine in the cytosol. GTP cyclohydrolase II, encoded by WP_088974919.1 or WP_088978504.1.
- H+ + H2O + 2 5 Diamino 6 hydroxy 4 5 phosphoribosylamino pyrimidine => 5-Amino-6-(5'-phosphoribosylamino)uracil + Ammonium in the cytosol. Diaminohydroxyphosphoribosylaminopyrimidine deaminase, encoded by WP_088978501.1.
Subsystem: Riboflavin metabolism

- 124 H2O + Celluose (n=500 repeating units, beta-1,4 glc) => 125 Cellulose (n=4 repeating units) in the extracellular space. Endoglucanase (beta-1,4 glc) (extracellular), encoded by WP_088975491.1.
Subsystem: Cellulose Metabolism

- 3 H+ + Malonyl-[acyl-carrier protein] + 2 NADPH + Octadecanoyl-ACP (n-C18:0ACP) => Acyl carrier protein + CO2 + H2O + 2 NADP+ + Eicosanoyl-ACP (n-C20:0) in the cytosol. Fatty acid biosynthesis (n-C20:0), no gene assigned.
Subsystem: Fatty acid synthesis

- CO2 + H+ + Ferredoxin (reduced form 4:2) => Formate + Ferredoxin (oxidized form 4:2) in the cytosol. Formate Dehydrogenase(Ferredoxin dependent), encoded by WP_088974937.1.
Subsystem: Wood Ljungadhl Pathway

- 2 Flavodoxin semi oxidized + NADPH => 2 Flavodoxin reduced + H+ + NADP+ in the cytosol. Flavodoxin reductase (NADPH), no gene assigned.
Subsystem: Iron uptake and metabolism

- NADP+ + Reduced ferredoxin <=> H+ + NADPH + Oxidized ferredoxin in the cytosol. FRDO (EC 1.18.1.2), encoded by WP_088977253.1 and WP_088977254.1.
Subsystem: Respiratory chain

- 5,6,7,8-Tetrahydrofolate + S Aminomethyldihydrolipoylprotein => 5,10-Methylenetetrahydrofolate + Ammonium + Dihydrolipolprotein in the cytosol. Glycine cleavage complex (EC 2.1.2.10), encoded by WP_088975359.1.
Subsystem: One carbon pool by folate

- Glycolate + O2 => Glyoxylate + Hydrogen peroxide in the cytosol. Glycolate oxidase (EC 1.1.3.15), encoded by WP_088976316.1.
- Glyoxylate + H2O + NAD+ => 2 H+ + NADH + Oxalate in the cytosol. Glyoxylate oxidase, encoded by WP_088977522.1 or WP_088979531.1.
Subsystem: Glyoxylate and dicarboxylate metabolism

- ATP + (R)-Glycerate => 3-Phospho-D-glycerate + ADP + H+ in the cytosol. Glycerate kinase (EC 2.7.1.31), encoded by WP_088975348.1.
- Glyoxylate + H+ + NADH => Glycolate + NAD+ in the cytosol. Glycolate dehydrogenase (NAD) (EC 1.1.1.79), encoded by WP_088978988.1.
Subsystem: Glyoxylate Metabolism

- 1124 H2O + Glycogen (n=1500 repeat units) (glc alpha 1,4/6 glc) => 750 D-Glucose + 375 Maltose in the extracellular space. Glycogen hydrolysis by samylases, encoded by WP_088978271.1.
Subsystem: Glycogen Metabolism

- (R)-S-Lactoylglutathione <=> Reduced glutathione + Methylglyoxal in the cytosol. Glyoxalase I; Ni-dependent (EC 4.4.1.5), encoded by WP_088978179.1.
Subsystem: Calvin cycle/Pentose phosphate pathway

- 2 Reduced glutathione + Hydrogen peroxide => Oxidized glutathione + 2 H2O in the cytosol. Glutathione peridoxase (EC 1.11.1.9), encoded by WP_088975299.1.
Subsystem: Glutathione metabolism

- 3-hydroxycinnamic acid [extracellular space] + H+ [extracellular space] <=> 3-hydroxycinnamic acid [cytosol] + H+ [cytosol]. 3-hydroxycinnamic acid transport via proton symport, reversible, no gene assigned.
- 3-(3-hydroxy-phenyl)propionate [extracellular space] + H+ [extracellular space] <=> 3-(3-hydroxy-phenyl)propionate [cytosol] + H+ [cytosol]. 3-(3-hydroxyphenyl)propionate transport via proton symport, reversible, no gene assigned.
Subsystem: Putative Transporters

- Hydroxymethylglutaryl CoA => Acetoacetate + Acetyl-CoA in the cytosol. Hydroxymethylglutaryl-CoA lyase (EC 4.1.3.4), encoded by WP_088976741.1.
Subsystem: Terpenoid backbone biosynthesis

- Potassium [cytosol] + H+ [extracellular space] => H+ [cytosol] + Potassium [extracellular space]. Potassium transport out via proton antiport, encoded by WP_088975258.1 or WP_088976821.1 or WP_088978000.1 or WP_088978002.1 or WP_088978005.1.
- Nitrite [cytosol] => Nitrite [extracellular space]. Nitrite transport, extracellular, encoded by WP_088976077.1.
Subsystem: Channel-type facilitator

- H2O + Laminaribiose => 2 D-Glucose in the cytosol. Laminaribiase, encoded by WP_088977247.1.
- 14 H2O + Laminarin (n=30 repeat units, beta -1,3 glc) => 15 Laminaribiose in the extracellular space. Laminarinase (extracellular), encoded by WP_088978847.1.
Subsystem: Laminarine Metabolism

- GTP + H+ + D-Mannose 1-phosphate => GDP-D-mannose + Diphosphate in the cytosol. Mannose 1 phosphate guanylyltransferase (EC 2.7.7.13), encoded by WP_088978932.1.
- NAD+ + D-Sorbitol => D-Fructose + H+ + NADH in the cytosol. D sorbitol dehydrogenase  D fructose producing (EC 1.1.1.15), encoded by WP_088979697.1.
Subsystem: Fructose and mannose metabolism

- D-Glucose 6-phosphate => 1D-myo-Inositol 1-phosphate in the cytosol. Myo Inositol 1 phosphate synthase (EC 5.5.1.4), encoded by WP_088976677.1 or WP_088978898.1.
Subsystem: Inositol phosphate metabolism

- CoA + NAD+ + Propanal <=> H+ + NADH + Propanoyl-CoA in the cytosol. Methylmalonate-semialdehyde dehydrogenase (propanol) (EC 1.2.1.87), encoded by WP_088975048.1.
Subsystem: 1 2 Propanediol Catabolism

- CoA + Malonate semialdehyde + NAD+ => Acetyl-CoA + CO2 + NADH in the cytosol. Methylmalonate-semialdehyde dehydrogenase (malonic semialdehyde) (EC 1.2.1.27), encoded by WP_088975048.1.
Subsystem: Inositol Metabolism

- Maltoheptaose => Maltooligosyltrehalose in the cytosol. MOTS, encoded by WP_088978678.1.
- H2O + Maltooligosyltrehalose => Maltopentaose + Trehalose in the cytosol. MOTH, encoded by WP_088978679.1.
Subsystem: Sugar Metabolism

- 3 H+ [cytosol] + NADH [cytosol] + Ubiquinone [cytosol] => NAD+ [cytosol] + 2 H+ [extracellular space] + Ubiquinol [cytosol]. NADH dehydrogenase, encoded by WP_088975500.1.
Subsystem: Energy Metabolism

- H+ + Nicotinate + 5-Phospho-alpha-D-ribose 1-diphosphate => Nicotinate D-ribonucleotide + Diphosphate in the cytosol. NAPRTase (EC 2.4.2.11), encoded by WP_088977701.1.
Subsystem: Nicotinate and nicotinamide metabolism

- ATP + IDP => ADP + ITP in the cytosol. Nucleoside diphosphate kinase  ATPIDP (EC 2.7.4.6), encoded by WP_088975635.1.
Subsystem: Purine metabolism

- H+ + Ammonia <=> Ammonium in the cytosol. Ammomnium proton dissociation, spontaneous (no gene).
Subsystem: Other

- ATP + H2O => ADP + H+ + Phosphate in the cytosol. Nucleoside-triphosphatase (ATP) (EC 3.6.4.9), encoded by WP_088975143.1 or WP_088976814.1 or WP_088979382.1 or WP_088979420.1.
- ATP + H2O => ADP + H+ + Phosphate in the cytosol. ATP maintenance requirement (EC 3.6.1.15, 3.6.1.3, 3.6.1.5), spontaneous (no gene).
Subsystem: Biomass and maintenance functions

- Nitrate + Reduced thioredoxin => H2O + Nitrite + Oxidized thioredoxin in the cytosol. NTRARz, encoded by WP_088977824.1.
Subsystem: Nitrite metabolism

- H+ + Pyruvate + Lipoamide => CO2 + S-Acetyldihydrolipoamide in the cytosol. Pyruvate dehydrogenase (lipoamide) (EC 1.2.4.1), encoded by WP_088974768.1 and WP_088976805.1.
- CoA + S-Acetyldihydrolipoamide <=> Acetyl-CoA + Dihydrolipoamide in the cytosol. Pyruvate dehydrogenase (dihydrolipoamide) reversible (EC 2.3.1.12), encoded by WP_088974766.1.
Subsystem: Gluconeogenesis

- ATP + Diphosphate => ADP + Inorganic triphosphate in the cytosol. Polyphosphate kinase, encoded by WP_088976307.1 or WP_088977842.1.
- ATP + Phosphate => ADP + Diphosphate in the cytosol. Polyphosphate kinase, encoded by WP_088976307.1.
Subsystem: Respiration

- D-4'-Phosphopantothenate + ATP + L-Cysteine => N-((R)-4-Phosphopantothenoyl)-L-cysteine + AMP + H+ + Diphosphate in the cytosol. 4'-Phosphopantothenate:L-cysteine ligase (EC 6.3.2.5), encoded by WP_088978489.1.
Subsystem: CoA Biosynthesis

- O2 + Pyridoxine => Hydrogen peroxide + Pyridoxal in the cytosol. Pyridoxine oxidase (EC 1.4.3.5), encoded by WP_088979504.1.
Subsystem: Vitamin B6 metabolism

- 2 Hydrogen peroxide + Pyridoxamine => 2 H2O + Ammonium + 0.5 O2 + Pyridoxal in the cytosol. Pyridoxal oxidase (EC 1.4.3.5), encoded by WP_088979504.1.
Subsystem: Pyridoxine Metabolism

- H2O + Raffinose => D-Fructose + Melibiose in the periplasm. Raffinose hydrolase (EC 3.2.1.26), no gene assigned.
Subsystem: Alternate Carbon source

- H+ [extracellular space] + D-Sorbitol [extracellular space] => H+ [cytosol] + D-Sorbitol [cytosol]. D sorbitol transport in via proton symport, no gene assigned.
Subsystem: Secondary transporters

- Fe2+ + Sirohydrochlorin 2 => 2 H+ + Siroheme in the cytosol. SHCHF2, encoded by WP_088975686.1.
Subsystem: Cofactor Metabolism

- H+ + NADPH + Succinyl-CoA <=> CoA + NADP+ + Succinic semialdehyde in the cytosol. Succinyl-coA reductase (NADPH) (EC 1.2.1.76), encoded by WP_088979750.1.
Subsystem: Oxidoreduction of electron transfer metabolites

- DTDP-L-rhamnose + NADP+ <=> DTDP-4-dehydro-6-deoxy-L-mannose + H+ + NADPH in the cytosol. DTDP-4-dehydrorhamnose reductase (EC 1.1.1.133), encoded by WP_088979682.1.
Subsystem: Lipopolysaccharide biosynthesis

- Hydrogen peroxide + Reduced thioredoxin => 2 H2O + Oxidized thioredoxin in the cytosol. Hydrogen peroxide reductase (thioredoxin) (EC 1.11.1.16), encoded by (WP_088976687.1 and WP_088977731.1) or (WP_088977286.1 and WP_088977731.1).
Subsystem: Cofactor and Prosthetic Group Metabolism

- ATP [cytosol] + H2O [cytosol] + L-Threonine [extracellular space] => ADP [cytosol] + H+ [cytosol] + Phosphate [cytosol] + L-Threonine [cytosol]. L-threonine transport via ABC system, encoded by WP_088975170.1 and WP_088975172.1 and WP_088976198.1 and WP_088978416.1 and WP_088979676.1.
Subsystem: ATP-driven transport

- 2-Oxoglutarate + L-Tryptophan <=> L-Glutamate + Indolepyruvate in the cytosol. Tryptophan transaminase (EC 2.6.1.27), encoded by WP_088975217.1 or WP_088975954.1 or WP_088976689.1 or WP_088979211.1.
Subsystem: Tryptophan metabolism